Lipid metabolism > glycerolipid biosynthesis > phosphatidate > diacylglycerol kinase
Musa acuminata, MapMan bin assignment (PLAZA 5.0)

Identifier: 5.2.1.4
Parent bin: Lipid metabolism > glycerolipid biosynthesis > phosphatidate

Genes assigned to this bin (10):
Ma09_g19450, Ma05_g28700, Ma10_g23640, Ma01_g19000, Ma06_g05490, Ma06_g18140, Ma03_g02590, Ma02_g22740, Ma11_g24320, Ma07_g16050
